# RNA processing > organelle machinery > RNA modification > C-to-U RNA editing > PPR-type RNA editing factor activities > RNA editing factor (CREF3)

Organism: Davidia involucrata
Source: MapMan bin assignment (PLAZA 5.0)

Genes assigned to this bin (1):
- Dinv28221

Identifier: 16.11.3.3.4.33
Parent bin: RNA processing > organelle machinery > RNA modification > C-to-U RNA editing > PPR-type RNA editing factor activities
